Protein glycosylation in Trichoderma arundinaceum

Class: Protein modification. Proteins placed by automatic annotation (unreviewed entries).

Member: UDP-N-acetylglucosamine--dolichyl-phosphate N-acetylglucosaminephosphotransferase (EC 2.7.8.15). Genes: TARUN_10488 (A0A395N6N8)
  a di-trans,poly-cis-dolichyl phosphate + UDP-N-acetyl-alpha-D-glucosamine = an N-acetyl-alpha-D-glucosaminyl-diphospho-di-trans,poly-cis-dolichol + UMP [RHEA:13289]
Member: dolichyldiphosphatase (EC 3.6.1.43). Genes: TARUN_4430 (A0A395NPN7)
  a di-trans,poly-cis-dolichyl diphosphate + H2O = a di-trans,poly-cis-dolichyl phosphate + phosphate + H(+) [RHEA:14385]
Member: dolichyl-phosphate-mannose--protein mannosyltransferase (EC 2.4.1.109). Genes: TARUN_8951 (A0A395NBN6), TARUN_1213 (A0A395NY40)
  a di-trans,poly-cis-dolichyl beta-D-mannosyl phosphate + L-seryl-[protein] = 3-O-(alpha-D-mannosyl)-L-seryl-[protein] + a di-trans,poly-cis-dolichyl phosphate + H(+) [RHEA:17377]
  a di-trans,poly-cis-dolichyl beta-D-mannosyl phosphate + L-threonyl-[protein] = 3-O-(alpha-D-mannosyl)-L-threonyl-[protein] + a di-trans,poly-cis-dolichyl phosphate + H(+) [RHEA:53396]
Member: dolichyl-phosphate beta-D-mannosyltransferase (EC 2.4.1.83). Genes: TARUN_5993 (A0A395NJJ4)
  a di-trans,poly-cis-dolichyl phosphate + GDP-alpha-D-mannose = a di-trans,poly-cis-dolichyl beta-D-mannosyl phosphate + GDP [RHEA:21184]
Member: dolichyl-diphosphooligosaccharide--protein glycotransferase (EC 2.4.99.18). Genes: TARUN_1304 (A0A395NXX2)
  a di-trans,poly-cis-dolichyl diphosphooligosaccharide + L-asparaginyl-[protein] = N(4)-(oligosaccharide-(1->4)-N-acetyl-beta-D-glucosaminyl-(1->4)-N-acetyl-beta-D-glucosaminyl)-L-asparaginyl-[protein] + a di-trans,poly-cis-dolichyl diphosphate + H(+) [RHEA:22980]
Member: GDP-Man:Man1GlcNAc2-PP-dolichol alpha-1,3-mannosyltransferase (EC 2.4.1.132); GDP-Man:Man2GlcNAc2-PP-dolichol alpha-1,6-mannosyltransferase (EC 2.4.1.257). Genes: TARUN_1803 (A0A395NWJ6)
  a beta-D-Man-(1->4)-beta-D-GlcNAc-(1->4)-alpha-D-GlcNAc-diphospho-di-trans,poly-cis-dolichol + GDP-alpha-D-mannose = an alpha-D-Man-(1->3)-beta-D-Man-(1->4)-beta-D-GlcNAc-(1->4)-alpha-D-GlcNAc-diphospho-di-trans,poly-cis-dolichol + GDP + H(+) [RHEA:29515]
  an alpha-D-Man-(1->3)-beta-D-Man-(1->4)-beta-D-GlcNAc-(1->4)-alpha-D-GlcNAc-diphospho-di-trans,poly-cis-dolichol + GDP-alpha-D-mannose = an alpha-D-Man-(1->3)-[alpha-D-Man-(1->6)]-beta-D-Man-(1->4)-beta-D-GlcNAc-(1->4)-alpha-D-GlcNAc-diphospho-di-trans,poly-cis-dolichol + GDP + H(+) [RHEA:29519]
Member: GDP-Man:Man3GlcNAc2-PP-dolichol alpha-1,2-mannosyltransferase (EC 2.4.1.131). Genes: TARUN_2771 (A0A395NU01)
  an alpha-D-Man-(1->3)-[alpha-D-Man-(1->6)]-beta-D-Man-(1->4)-beta-D-GlcNAc-(1->4)-alpha-D-GlcNAc-diphospho-di-trans,poly-cis-dolichol + 2 GDP-alpha-D-mannose = an alpha-D-Man-(1->2)-alpha-D-Man-(1->2)-alpha-D-Man-(1->3)-[alpha-D-Man-(1->6)]-beta-D-Man-(1->4)-beta-D-GlcNAc-(1->4)-alpha-D-GlcNAc-diphospho-di-trans,poly-cis-dolichol + 2 GDP + 2 H(+) [RHEA:29523]
Member: dolichyl-P-Man:Man5GlcNAc2-PP-dolichol alpha-1,3-mannosyltransferase (EC 2.4.1.258). Genes: TARUN_1982 (A0A395NVV7)
  an alpha-D-Man-(1->2)-alpha-D-Man-(1->2)-alpha-D-Man-(1->3)-[alpha-D-Man-(1->6)]-beta-D-Man-(1->4)-beta-D-GlcNAc-(1->4)-alpha-D-GlcNAc-diphospho-di-trans,poly-cis-dolichol + a di-trans,poly-cis-dolichyl beta-D-mannosyl phosphate = an alpha-D-Man-(1->2)-alpha-D-Man-(1->2)-alpha-D-Man-(1->3)-[alpha-D-Man-(1->3)-alpha-D-Man-(1->6)]-beta-D-Man-(1->4)-beta-D-GlcNAc-(1->4)-alpha-D-GlcNAc-diphospho-di-trans,poly-cis-dolichol + a di-trans,poly-cis-dolichyl phosphate + H(+) [RHEA:29527]
Member: dolichyl-P-Man:Man7GlcNAc2-PP-dolichol alpha-1,6-mannosyltransferase (EC 2.4.1.260). Genes: TARUN_8067 (A0A395NDK8)
  an alpha-D-Man-(1->2)-alpha-D-Man-(1->2)-alpha-D-Man-(1->3)-[alpha-D-Man-(1->2)-alpha-D-Man-(1->3)-alpha-D-Man-(1->6)]-beta-D-Man-(1->4)-beta-D-GlcNAc-(1->4)-alpha-D-GlcNAc-diphospho-di-trans,poly-cis-dolichol + a di-trans,poly-cis-dolichyl beta-D-mannosyl phosphate = an alpha-D-Man-(1->2)-alpha-D-Man-(1->2)-alpha-D-Man-(1->3)-[alpha-D-Man-(1->2)-alpha-D-Man-(1->3)-[alpha-D-Man-(1->6)]-alpha-D-Man-(1->6)]-beta-D-Man-(1->4)-beta-D-GlcNAc-(1->4)-alpha-D-GlcNAc-diphospho-di-trans,poly-cis-dolichol + a di-trans,poly-cis-dolichyl phosphate + H(+) [RHEA:29535]
Member: dolichyl-P-Glc:Glc2Man9GlcNAc2-PP-dolichol alpha-1,2-glucosyltransferase (EC 2.4.1.256). Genes: TARUN_3730 (A0A395NRC6)
  an alpha-D-Glc-(1->3)-alpha-D-Glc-(1->3)-alpha-D-Man-(1->2)-alpha-D-Man-(1->2)-alpha-D-Man-(1->3)-[alpha-D-Man-(1->2)-alpha-D-Man-(1->3)-[alpha-D-Man-(1->2)-alpha-D-Man-(1->6)]-alpha-D-Man-(1->6)]-beta-D-Man-(1->4)-beta-D-GlcNAc-(1->4)-alpha-D-GlcNAc-diphospho-di-trans,poly-cis-dolichol + a di-trans,poly-cis-dolichyl beta-D-glucosyl phosphate = a alpha-D-Glc-(1->2)-alpha-D-Glc-(1->3)-alpha-D-Glc-(1->3)-alpha-D-Man-(1->2)-alpha-D-Man-(1->2)-alpha-D-Man-(1->3)-[alpha-D-Man-(1->2)-alpha-D-Man-(1->3)-[alpha-D-Man-(1->2)-alpha-D-Man-(1->6)]-alpha-D-Man-(1->6)]-beta-D-Man-(1->4)-beta-D-GlcNAc-(1->4)-alpha-D-GlcNAc-diphospho-di-trans,poly-cis-dolichol + a di-trans,poly-cis-dolichyl phosphate + H(+) [RHEA:29543]
Member: dolichyl-P-Glc:Glc1Man9GlcNAc2-PP-dolichol alpha-1,3-glucosyltransferase (EC 2.4.1.265). Genes: TARUN_5389 (A0A395NLD9)
  an alpha-D-Glc-(1->3)-alpha-D-Man-(1->2)-alpha-D-Man-(1->2)-alpha-D-Man-(1->3)-[alpha-D-Man-(1->2)-alpha-D-Man-(1->3)-[alpha-D-Man-(1->2)-alpha-D-Man-(1->6)]-alpha-D-Man-(1->6)]-beta-D-Man-(1->4)-beta-D-GlcNAc-(1->4)-alpha-D-GlcNAc-diphospho-di-trans,poly-cis-dolichol + a di-trans,poly-cis-dolichyl beta-D-glucosyl phosphate = an alpha-D-Glc-(1->3)-alpha-D-Glc-(1->3)-alpha-D-Man-(1->2)-alpha-D-Man-(1->2)-alpha-D-Man-(1->3)-[alpha-D-Man-(1->2)-alpha-D-Man-(1->3)-[alpha-D-Man-(1->2)-alpha-D-Man-(1->6)]-alpha-D-Man-(1->6)]-beta-D-Man-(1->4)-beta-D-GlcNAc-(1->4)-alpha-D-GlcNAc-diphospho-di-trans,poly-cis-dolichol + a di-trans,poly-cis-dolichyl phosphate + H(+) [RHEA:31307]
Member: ditrans,polycis-polyprenyl diphosphate synthase [(2E,6E)-farnesyl diphosphate specific] (EC 2.5.1.87). Genes: TARUN_3433 (A0A395NS07)
  n isopentenyl diphosphate + (2E,6E)-farnesyl diphosphate = a di-trans,poly-cis-polyprenyl diphosphate + n diphosphate [RHEA:53008]
Member: dolichyl-phosphate-mannose--protein mannosyltransferase (EC 2.4.1.109). Genes: TARUN_2998 (A0A395NTJ1)
  a di-trans,poly-cis-dolichyl beta-D-mannosyl phosphate + L-threonyl-[protein] = 3-O-(alpha-D-mannosyl)-L-threonyl-[protein] + a di-trans,poly-cis-dolichyl phosphate + H(+) [RHEA:53396]
  a di-trans,poly-cis-dolichyl beta-D-mannosyl phosphate + L-seryl-[protein] = 3-O-(alpha-D-mannosyl)-L-seryl-[protein] + a di-trans,poly-cis-dolichyl phosphate + H(+) [RHEA:17377]
Member: mannosyl-oligosaccharide 1,2-alpha-mannosidase (EC 3.2.1.113). Genes: TARUN_3002 (A0A395NTC4)
  N(4)-(alpha-D-Man-(1->2)-alpha-D-Man-(1->2)-alpha-D-Man-(1->3)-[alpha-D-Man-(1->2)-alpha-D-Man-(1->3)-[alpha-D-Man-(1->2)-alpha-D-Man-(1->6)]-alpha-D-Man-(1->6)]-beta-D-Man-(1->4)-beta-D-GlcNAc-(1->4)-beta-D-GlcNAc)-L-asparaginyl-[protein] (N-glucan mannose isomer 9A1,2,3B1,2,3) + 4 H2O = N(4)-(alpha-D-Man-(1->3)-[alpha-D-Man-(1->3)-[alpha-D-Man-(1->6)]-alpha-D-Man-(1->6)]-beta-D-Man-(1->4)-beta-D-GlcNAc-(1->4)-beta-D-GlcNAc)-L-asparaginyl-[protein] (N-glucan mannose isomer 5A1,2) + 4 beta-D-mannose [RHEA:56008]
  N(4)-(alpha-D-Man-(1->2)-alpha-D-Man-(1->2)-alpha-D-Man-(1->3)-[alpha-D-Man-(1->3)-[alpha-D-Man-(1->2)-alpha-D-Man-(1->6)]-alpha-D-Man-(1->6)]-beta-D-Man-(1->4)-beta-D-GlcNAc-(1->4)-beta-D-GlcNAc)-L-asparaginyl-[protein] (N-glucan mannose isomer 8A1,2,3B1,3) + 3 H2O = N(4)-(alpha-D-Man-(1->3)-[alpha-D-Man-(1->3)-[alpha-D-Man-(1->6)]-alpha-D-Man-(1->6)]-beta-D-Man-(1->4)-beta-D-GlcNAc-(1->4)-beta-D-GlcNAc)-L-asparaginyl-[protein] (N-glucan mannose isomer 5A1,2) + 3 beta-D-mannose [RHEA:56028]
Member: mannosyl-oligosaccharide 1,2-alpha-mannosidase (EC 3.2.1.113). Genes: TARUN_1940 (A0A395NW46)
  N(4)-(alpha-D-Man-(1->2)-alpha-D-Man-(1->2)-alpha-D-Man-(1->3)-[alpha-D-Man-(1->3)-[alpha-D-Man-(1->2)-alpha-D-Man-(1->6)]-alpha-D-Man-(1->6)]-beta-D-Man-(1->4)-beta-D-GlcNAc-(1->4)-beta-D-GlcNAc)-L-asparaginyl-[protein] (N-glucan mannose isomer 8A1,2,3B1,3) + 3 H2O = N(4)-(alpha-D-Man-(1->3)-[alpha-D-Man-(1->3)-[alpha-D-Man-(1->6)]-alpha-D-Man-(1->6)]-beta-D-Man-(1->4)-beta-D-GlcNAc-(1->4)-beta-D-GlcNAc)-L-asparaginyl-[protein] (N-glucan mannose isomer 5A1,2) + 3 beta-D-mannose [RHEA:56028]
  N(4)-(alpha-D-Man-(1->2)-alpha-D-Man-(1->2)-alpha-D-Man-(1->3)-[alpha-D-Man-(1->2)-alpha-D-Man-(1->3)-[alpha-D-Man-(1->2)-alpha-D-Man-(1->6)]-alpha-D-Man-(1->6)]-beta-D-Man-(1->4)-beta-D-GlcNAc-(1->4)-beta-D-GlcNAc)-L-asparaginyl-[protein] (N-glucan mannose isomer 9A1,2,3B1,2,3) + 4 H2O = N(4)-(alpha-D-Man-(1->3)-[alpha-D-Man-(1->3)-[alpha-D-Man-(1->6)]-alpha-D-Man-(1->6)]-beta-D-Man-(1->4)-beta-D-GlcNAc-(1->4)-beta-D-GlcNAc)-L-asparaginyl-[protein] (N-glucan mannose isomer 5A1,2) + 4 beta-D-mannose [RHEA:56008]
Member: polyprenal reductase (EC 1.3.1.94). Genes: TARUN_345 (A0A395P0H8)
  a di-trans,poly-cis-dolichal + NADP(+) = a di-trans,poly-cis-polyprenal + NADPH + H(+) [RHEA:80727]
Other members. Genes: TARUN_10257 (A0A395N7B2), TARUN_9191 (A0A395NAY1), TARUN_9357 (A0A395NB45), TARUN_8184 (A0A395NE51), TARUN_7691 (A0A395NF98), TARUN_7147 (A0A395NH28), TARUN_6059 (A0A395NJ96), TARUN_5958 (A0A395NJM8), TARUN_5897 (A0A395NK94), TARUN_4328 (A0A395NPL4), TARUN_3523 (A0A395NS16), TARUN_3243 (A0A395NSA5), TARUN_1616 (A0A395NX56), TARUN_1408 (A0A395NXB0)
